5-phospho-alpha-D-ribose 1-diphosphate biosynthesis in Pseudomonas paraeruginosa

Class: Metabolic intermediate biosynthesis. Proteins placed by automatic annotation (unreviewed entries).

Sub-pathway: 5-phospho-alpha-D-ribose 1-diphosphate from D-ribose 5-phosphate (route I)
Step 1 of 1: ribose-phosphate diphosphokinase (EC 2.7.6.1). Genes: prs (CSB93_0186, A0A2R3IYR8)
  D-ribose 5-phosphate + ATP = 5-phospho-alpha-D-ribose 1-diphosphate + AMP + H(+) [RHEA:15609]

Sub-pathway: 5-phospho-alpha-D-ribose 1-diphosphate from D-ribose 5-phosphate (route II)
Step 3 of 3: ribose 1,5-bisphosphate phosphokinase (EC 2.7.4.23). Genes: phnN (CSB93_2919, A0A2R3J2L4)
  alpha-D-ribose 1,5-bisphosphate + ATP = 5-phospho-alpha-D-ribose 1-diphosphate + ADP [RHEA:20109]
